MapMan bin: Phytohormone action > abscisic acid > perception and signalling > signal transducer (KEG)
Species: Elaeis guineensis
Database: MapMan bin assignment (PLAZA 5.0)
Identifier: 11.1.2.4
Parent bin: Phytohormone action > abscisic acid > perception and signalling

Genes assigned to this bin (2):
- p5.00_sc00030_p0116
- p5.00_sc00032_p0006
